Organism: Myotis lucifugus. Proteins placed by automatic annotation (unreviewed entries).

Sub-pathway: tetrahydrobiopterin from 7,8-dihydroneopterin triphosphate
Step 1 of 3: 6-pyruvoyltetrahydropterin synthase (EC 4.2.3.12). Genes: PTS (G1Q3P0)
  7,8-dihydroneopterin 3'-triphosphate = 6-pyruvoyl-5,6,7,8-tetrahydropterin + triphosphate + H(+) [RHEA:22048]

Pathway: tetrahydrobiopterin biosynthesis (cofactor biosynthesis) in Myotis lucifugus.
